Organism: Vibrio agarilyticus. Proteins placed by automatic annotation (unreviewed entries).

Sub-pathway: chorismate from D-erythrose 4-phosphate and phosphoenolpyruvate
Step 1 of 7: 3-deoxy-7-phosphoheptulonate synthase (EC 2.5.1.54). Genes: HGP28_04870 (A0A7X8TPE6), HGP28_06440 (A0A7X8TPW0), aroG (HGP28_12980, A0A7X8TS02)
  D-erythrose 4-phosphate + phosphoenolpyruvate + H2O = 7-phospho-2-dehydro-3-deoxy-D-arabino-heptonate + phosphate [RHEA:14717]
Step 2 of 7: 3-dehydroquinate synthase (EC 4.2.3.4). Genes: aroB (HGP28_11300, A0A7X8YGW9)
  7-phospho-2-dehydro-3-deoxy-D-arabino-heptonate = 3-dehydroquinate + phosphate [RHEA:21968]
Step 3 of 7: 3-dehydroquinate dehydratase (EC 4.2.1.10). Genes: aroQ (HGP28_13910, A0A7X8TSI9)
  3-dehydroquinate = 3-dehydroshikimate + H2O [RHEA:21096]
Step 4 of 7: shikimate dehydrogenase (NADP(+)) (EC 1.1.1.25). Genes: aroE (HGP28_15940, A0A7X8TTQ8)
  shikimate + NADP(+) = 3-dehydroshikimate + NADPH + H(+) [RHEA:17737]
Step 5 of 7: shikimate kinase (EC 2.7.1.71). Genes: aroK (HGP28_11305, A0A7X8YH84)
  shikimate + ATP = 3-phosphoshikimate + ADP + H(+) [RHEA:13121]
Step 6 of 7: 3-phosphoshikimate 1-carboxyvinyltransferase (EC 2.5.1.19). Genes: aroA (HGP28_00225, A0A7X8TMI9)
  3-phosphoshikimate + phosphoenolpyruvate = 5-O-(1-carboxyvinyl)-3-phosphoshikimate + phosphate [RHEA:21256]
Step 7 of 7: chorismate synthase (EC 4.2.3.5). Genes: aroC (HGP28_10260, A0A7X8TR69)
  5-O-(1-carboxyvinyl)-3-phosphoshikimate = chorismate + phosphate [RHEA:21020]

Pathway: chorismate biosynthesis (metabolic intermediate biosynthesis) in Vibrio agarilyticus.
